Glyoxylate cycle in Aspergillus glaucus CBS 516.65

Class: Carbohydrate metabolism. Proteins placed by automatic annotation (unreviewed entries).

Sub-pathway: (S)-malate from isocitrate
Step 2 of 2: malate synthase (EC 2.3.3.9). Genes: ASPGLDRAFT_175943 (A0A1L9VD23)
  glyoxylate + acetyl-CoA + H2O = (S)-malate + CoA + H(+) [RHEA:18181]
